2-deoxy-D-ribose 1-phosphate degradation in Haloferax marinisediminis

Class: Carbohydrate degradation. Proteins placed by automatic annotation (unreviewed entries).

Sub-pathway: D-glyceraldehyde 3-phosphate and acetaldehyde from 2-deoxy-alpha-D-ribose 1-phosphate
Step 2 of 2: deoxyribose-phosphate aldolase (EC 4.1.2.4). Genes: deoC (GJR98_07860, A0A6G1Z293)
  2-deoxy-D-ribose 5-phosphate = D-glyceraldehyde 3-phosphate + acetaldehyde [RHEA:12821]
